Organism: Digitaria exilis
Source: MapMan bin assignment (PLAZA 5.0)

Genes assigned to this bin (2):
- Dexi5A01G0033040
- Dexi5B01G0033190

MapMan bin: Lipid metabolism > lipid A biosynthesis > 3-deoxy-D-manno-octulosonic acid (Kdo) transferase (KdtA)
Identifier: 5.6.6
Parent bin: Lipid metabolism > lipid A biosynthesis
